AMP biosynthesis via de novo pathway in Caenorhabditis brenneri

Class: Purine metabolism. Proteins placed by automatic annotation (unreviewed entries).

Sub-pathway: AMP from IMP
Step 1 of 2: adenylosuccinate synthase (EC 6.3.4.4). Genes: adss-1 (CAEBREN_17239, G0MTT0), adss-1 (CAEBREN_29689, G0PJ00), adss-1 (CAEBREN_15207, G0PML7)
  IMP + L-aspartate + GTP = N(6)-(1,2-dicarboxyethyl)-AMP + GDP + phosphate + 2 H(+) [RHEA:15753]
